EMBL GEMs Maricaulis maris MCS10: Polyprenyl Metabolism
Organism: Maricaulis maris MCS10
3 reactions and 2 genes.
The model file names no subsystems; reactions are grouped by the subsystem or pathway that their identifiers have in BiGG, VMH, KEGG or MetaCyc, so a group may be only a fragment of its pathway.

1. Decaprenyl synthase, EC 2.5.1.91
   Farnesyl diphosphate + 7 Isopentenyl diphosphate → 7 Diphosphate + All trans Decaprenyl diphosphate  (cytosol)
   Genes: WP_011643323.1

2. Undecaprenyl-diphosphate synthase
   Isopentenyl diphosphate + All trans Decaprenyl diphosphate → Diphosphate + Undecaprenyl diphosphate  (cytosol)
   Genes: WP_011643323.1

3. 2C-methyl-D-erythritol 2,4 cyclodiphosphate dehydratase
   2-C-methyl-D-erythritol 2,4-cyclodiphosphate + H+ → 1-hydroxy-2-methyl-2-(E)-butenyl 4-diphosphate + H2O  (cytosol)
   Genes: WP_011644193.1